Pathway: Terpenoid backbone biosynthesis - Micromonas commoda
KEGG pathway mis00900
Organism: Micromonas commoda (Eukaryotes > Plants > Green algae > Mamiellophyceae)
Derived from the reference map by orthology, which does not show that the pathway is active here.
Class: Metabolism > Metabolism of terpenoids and polyketides

Terpenoids, also known as isoprenoids, are a large class of natural products consisting of isoprene (C5) units. There are two biosynthetic pathways, the mevalonate pathway and the non-mevalonate pathway or the MEP/DOXP pathway, for the terpenoid building blocks: isopentenyl diphosphate (IPP) and dimethylallyl diphosphate (DMAPP). The action of prenyltransferases then generates higher-order building blocks: geranyl diphosphate (GPP), farsenyl diphosphate (FPP), and geranylgeranyl diphosphate (GGPP), which are the precursors of monoterpenoids (C10), sesquiterpenoids (C15), and diterpenoids (C20), respectively. Condensation of these building blocks gives rise to the precursors of sterols (C30) and carotenoids (C40). The MEP/DOXP pathway is absent in higher animals and fungi, but in green plants the MEP/DOXP and mevalonate pathways co-exist in separate cellular compartments. The MEP/DOXP pathway, operating in the plastids, is responsible for the formation of essential oil monoterpenes and linalyl acetate, some sesquiterpenes, diterpenes, and carotenoids and phytol. The mevalonate pathway, operating in the cytosol, gives rise to triterpenes, sterols, and most sesquiterpenes.

## C5 isoprenoid biosynthesis, non-mevalonate pathway (module M00096, complete in this genome)
Step 1: D-Glyceraldehyde 3-phosphate + Pyruvate <=> 1-Deoxy-D-xylulose 5-phosphate. Pyruvate + D-Glyceraldehyde 3-phosphate <=> 1-Deoxy-D-xylulose 5-phosphate + CO2 (R05636, EC 2.2.1.7). Catalysed by 1-deoxy-D-xylulose-5-phosphate synthase: DXS (MICPUN_107366).
Step 2: 1-Deoxy-D-xylulose 5-phosphate => 2-C-Methyl-D-erythritol 4-phosphate. 2-C-Methyl-D-erythritol 4-phosphate + NADP+ <=> 1-Deoxy-D-xylulose 5-phosphate + NADPH + H+ (R05688, EC 1.1.1.267). Catalysed by 1-deoxy-D-xylulose-5-phosphate reductoisomerase: MICPUN_108708.
Step 3: 2-C-Methyl-D-erythritol 4-phosphate => 4-(Cytidine 5'-diphospho)-2-C-methyl-D-erythritol. 2-C-Methyl-D-erythritol 4-phosphate + CTP <=> 4-(Cytidine 5'-diphospho)-2-C-methyl-D-erythritol + Diphosphate (R05633, EC 2.7.7.60). Catalysed by 2-C-methyl-D-erythritol 4-phosphate cytidylyltransferase: MICPUN_83560.
Step 4: 4-(Cytidine 5'-diphospho)-2-C-methyl-D-erythritol => 2-Phospho-4-(cytidine 5'-diphospho)-2-C-methyl-D-erythritol. 4-(Cytidine 5'-diphospho)-2-C-methyl-D-erythritol + ATP <=> 2-Phospho-4-(cytidine 5'-diphospho)-2-C-methyl-D-erythritol + ADP (R05634, EC 2.7.1.148). Catalysed by 4-diphosphocytidyl-2-C-methyl-D-erythritol kinase: MICPUN_109549.
Step 5: 2-Phospho-4-(cytidine 5'-diphospho)-2-C-methyl-D-erythritol => 2-C-Methyl-D-erythritol 2,4-cyclodiphosphate. 2-Phospho-4-(cytidine 5'-diphospho)-2-C-methyl-D-erythritol <=> 2-C-Methyl-D-erythritol 2,4-cyclodiphosphate + CMP (R05637, EC 4.6.1.12). Catalysed by 2-C-methyl-D-erythritol 2,4-cyclodiphosphate synthase: MICPUN_113519.
Step 6: 2-C-Methyl-D-erythritol 2,4-cyclodiphosphate => 1-Hydroxy-2-methyl-2-butenyl 4-diphosphate. 2-C-Methyl-D-erythritol 2,4-cyclodiphosphate + 2 Reduced ferredoxin <=> 1-Hydroxy-2-methyl-2-butenyl 4-diphosphate + H2O + 2 Oxidized ferredoxin (R08689, EC 1.17.7.1). Catalysed by (E)-4-hydroxy-3-methylbut-2-enyl-diphosphate synthase: MICPUN_95921. Alternatively: 1-Hydroxy-2-methyl-2-butenyl 4-diphosphate + H2O + Oxidized flavodoxin <=> 2-C-Methyl-D-erythritol 2,4-cyclodiphosphate + Reduced flavodoxin (R10859, EC 1.17.7.3). Catalysed by (E)-4-hydroxy-3-methylbut-2-enyl-diphosphate synthase: MICPUN_95921.
Step 7: 1-Hydroxy-2-methyl-2-butenyl 4-diphosphate => Isopentenyl diphosphate. 1-Hydroxy-2-methyl-2-butenyl 4-diphosphate + 2 Reduced ferredoxin + 2 H+ <=> Isopentenyl diphosphate + 2 Oxidized ferredoxin + H2O (R05884, EC 1.17.7.4). Catalysed by 4-hydroxy-3-methylbut-2-en-1-yl diphosphate reductase: MICPUN_97588.
Step 8: Isopentenyl diphosphate <=> Dimethylallyl diphosphate (R01123, EC 5.3.3.2). Catalysed by isopentenyl-diphosphate Delta-isomerase: IPI (MICPUN_54661).

## C10-C20 isoprenoid biosynthesis, bacteria (module M00364, complete in this genome)
Step 1: Dimethylallyl diphosphate + Isopentenyl diphosphate => Geranyl diphosphate. Dimethylallyl diphosphate + Isopentenyl diphosphate <=> Diphosphate + Geranyl diphosphate (R01658, EC 2.5.1.1). Catalysed by farnesyl diphosphate synthase: FPS (MICPUN_104792); geranylgeranyl diphosphate synthase, type II: GGPS1 (MICPUN_104883); geranyl diphosphate synthase: MICPUN_98082.
Step 2: Geranyl diphosphate + Isopentenyl diphosphate => trans,trans-Farnesyl diphosphate. Geranyl diphosphate + Isopentenyl diphosphate <=> Diphosphate + trans,trans-Farnesyl diphosphate (R02003, EC 2.5.1.10). Catalysed by farnesyl diphosphate synthase: FPS; geranylgeranyl diphosphate synthase, type II: GGPS1.
Step 3: trans,trans-Farnesyl diphosphate + Isopentenyl diphosphate => Geranylgeranyl diphosphate. trans,trans-Farnesyl diphosphate + Isopentenyl diphosphate <=> Diphosphate + Geranylgeranyl diphosphate (R02061, EC 2.5.1.29). Catalysed by geranylgeranyl diphosphate synthase, type II: GGPS1.

## Further reactions
Isopentenyl phosphate => Isopentenyl diphosphate. ATP + Isopentenyl phosphate <=> ADP + Isopentenyl diphosphate (R10093, EC 2.7.4.26). Catalysed by isopentenyl phosphate kinase: MICPUN_76277.
1-Hydroxy-2-methyl-2-butenyl 4-diphosphate => Dimethylallyl diphosphate. Dimethylallyl diphosphate + 2 Oxidized ferredoxin + H2O <=> 1-Hydroxy-2-methyl-2-butenyl 4-diphosphate + 2 Reduced ferredoxin + 2 H+ (R08210, EC 1.17.7.4). Catalysed by 4-hydroxy-3-methylbut-2-en-1-yl diphosphate reductase: MICPUN_97588.
Geranyl diphosphate => all-trans-Nonaprenyl diphosphate. Geranyl diphosphate + 7 Isopentenyl diphosphate <=> all-trans-Nonaprenyl diphosphate + 7 Diphosphate (R09250, EC 2.5.1.84). Catalysed by all-trans-nonaprenyl-diphosphate synthase: MICPUN_58850.
trans,trans-Farnesyl diphosphate => ditrans,polycis-Polyprenyl diphosphate. trans,trans-Farnesyl diphosphate + n Isopentenyl diphosphate <=> ditrans,polycis-Polyprenyl diphosphate + n Diphosphate (R05556, EC 2.5.1.87). Catalysed by ditrans,polycis-polyprenyl diphosphate synthase: MICPUN_70424.
trans,trans-Farnesyl diphosphate => S-Farnesyl protein. trans,trans-Farnesyl diphosphate + Protein-cysteine <=> S-Farnesyl protein + Diphosphate (R09844, EC 2.5.1.58). Catalysed by protein farnesyltransferase subunit beta: MICPUN_81968; protein farnesyltransferase/geranylgeranyltransferase type-1 subunit alpha: MICPUN_70506.
S-Farnesyl protein => Protein C-terminal S-farnesyl-L-cysteine. S-Farnesyl protein + H2O <=> Protein C-terminal S-farnesyl-L-cysteine + Peptide (R09845, EC 3.4.24.84, 3.4.22.-). Catalysed by intramembrane prenyl-peptidase: MICPUN_76762.
Protein C-terminal S-farnesyl-L-cysteine => Protein C-terminal S-farnesyl-L-cysteine methyl ester. S-Adenosyl-L-methionine + Protein C-terminal S-farnesyl-L-cysteine <=> S-Adenosyl-L-homocysteine + Protein C-terminal S-farnesyl-L-cysteine methyl ester (R04496, EC 2.1.1.100). Catalysed by protein-S-isoprenylcysteine O-methyltransferase: ICMT (MICPUN_58408).
Protein C-terminal S-farnesyl-L-cysteine methyl ester => Protein C-terminal S-farnesyl-L-cysteine. Protein C-terminal S-farnesyl-L-cysteine + Methanol <=> Protein C-terminal S-farnesyl-L-cysteine methyl ester + H2O (R09846, EC 3.1.1.-). Catalysed by prenylcysteine alpha-carboxyl methylesterase: MICPUN_106062.
Geranylgeranyl diphosphate => Phytyl diphosphate. Geranylgeranyl diphosphate + 3 H+ + 3 NADPH <=> Phytyl diphosphate + 3 NADP+ (R02063, EC 1.3.1.83). Catalysed by geranylgeranyl diphosphate/geranylgeranyl-bacteriochlorophyllide a reductase: MICPUN_91628.
Geranylgeranyl diphosphate => all-trans-Nonaprenyl diphosphate. Geranylgeranyl diphosphate + 5 Isopentenyl diphosphate <=> all-trans-Nonaprenyl diphosphate + 5 Diphosphate (R09251, EC 2.5.1.85). Catalysed by all-trans-nonaprenyl-diphosphate synthase: MICPUN_58850.

## Compounds on the reference map, across all species
Pyruvate; Acetyl-CoA; D-Glyceraldehyde 3-phosphate; Isopentenyl diphosphate; Dimethylallyl diphosphate; Acetoacetyl-CoA; Geranyl diphosphate; Geranylgeranyl diphosphate; (S)-3-Hydroxy-3-methylglutaryl-CoA; (R)-Mevalonate; trans,trans-Farnesyl diphosphate; (R)-5-Phosphomevalonate; (2E,6E)-Farnesol; (R)-5-Diphosphomevalonate; all-trans-Hexaprenyl diphosphate; cis-1,4-Polyisoprene; 2-trans,6-trans-Farnesal; all-trans-Nonaprenyl diphosphate; all-trans-Octaprenyl diphosphate; all-trans-Heptaprenyl diphosphate; Protein C-terminal S-farnesyl-L-cysteine; di-trans,poly-cis-Undecaprenyl diphosphate; Protein C-terminal S-farnesyl-L-cysteine methyl ester; Phytyl diphosphate; ditrans,polycis-Polyprenyl diphosphate; Polyprenol; 2-C-Methyl-D-erythritol 4-phosphate; 4-(Cytidine 5'-diphospho)-2-C-methyl-D-erythritol; 2-Phospho-4-(cytidine 5'-diphospho)-2-C-methyl-D-erythritol; 1-Deoxy-D-xylulose 5-phosphate; 2-C-Methyl-D-erythritol 2,4-cyclodiphosphate; 1-Hydroxy-2-methyl-2-butenyl 4-diphosphate; Isoprene; 2-cis,6-trans-Farnesyl diphosphate; all-trans-Decaprenyl diphosphate; trans,octacis-Decaprenyl diphosphate; Farnesylcysteine; 2-cis,6-cis-Farnesyl diphosphate; tritrans,heptacis-Undecaprenyl diphosphate; trans,polycis-Polyprenyl diphosphate; S-Farnesyl protein; trans,trans-Farnesyl phosphate; Isopentenyl phosphate; (R)-Mevalonate 3-phosphate; (R)-Mevalonate 3,5-bisphosphate; trans-Anhydromevalonate 5-phosphate

## Modules complete in this genome
C10-C20 isoprenoid biosynthesis, bacteria (M00364)
C10-C20 isoprenoid biosynthesis, plants (M00366)
C5 isoprenoid biosynthesis, non-mevalonate pathway (M00096)

## Related pathways
Glycolysis / Gluconeogenesis; Steroid biosynthesis; Ubiquinone and other terpenoid-quinone biosynthesis; Cysteine and methionine metabolism; N-Glycan biosynthesis; Carotenoid biosynthesis; Sesquiterpenoid and triterpenoid biosynthesis
